UDP-alpha-D-xylose biosynthesis in Caenorhabditis remanei

Class: Nucleotide-sugar biosynthesis. Proteins placed by automatic annotation (unreviewed entries).

Sub-pathway: UDP-alpha-D-xylose from UDP-alpha-D-glucuronate
Step 1 of 1: UDP-glucuronate decarboxylase (EC 4.1.1.35). Genes: CRE_30416 (E3NAF0), Cre-sqv-1 (CRE_17633, E3NJQ4), FL82_03234 (A0A261AK67)
  UDP-alpha-D-glucuronate + H(+) = UDP-alpha-D-xylose + CO2 [RHEA:23916]
